# ABC transporters - Erysipelothrix sp. HDW6C
KEGG pathway erd02010
Organism: Erysipelothrix sp. HDW6C (Prokaryotes > Bacteria > other Bacillota > Erysipelothrix)
Genes are placed on KEGG's reference pathway by orthology. The organism may not use every step.
Class: Environmental Information Processing > Membrane transport

The ATP-binding cassette (ABC) transporters form one of the largest known protein families, and are widespread in bacteria, archaea, and eukaryotes. They couple ATP hydrolysis to active transport of a wide variety of substrates such as ions, sugars, lipids, sterols, peptides, proteins, and drugs. The structure of a prokaryotic ABC transporter usually consists of three components; typically two integral membrane proteins each having six transmembrane segments, two peripheral proteins that bind and hydrolyze ATP, and a periplasmic (or lipoprotein) substrate-binding protein. Many of the genes for the three components form operons as in fact observed in many bacterial and archaeal genomes. On the other hand, in a typical eukaryotic ABC transporter, the membrane spanning protein and the ATP-binding protein are fused, forming a multi-domain protein with the membrane-spanning domain (MSD) and the nucleotide-binding domain (NBD).

[Interactions and regulation (reference wiring, genes placed by orthology)]
Orthophosphate is linked to the complex of pstB + pstA + pstC + G7062_07680 [pstS] (relation type not given).
Orthophosphoric monoester is linked to the complex of phnC + phnE + G7062_10080 [phnD] (relation type not given).
Hemine is linked to the complex of G7062_00215 [hrtA] + G7062_00220 [hrtB] (relation type not given).
Spermidine/Putrescine is linked to the complex of G7062_03340 [potA] + G7062_03345 [potB] + G7062_03350 [potC] + G7062_03355 [potD] (relation type not given).
Fe3+ is linked to the complex of G7062_09380 [afuC] + G7062_09375 [afuB] + G7062_09385 [afuA] (relation type not given).
L-Arginine/L-Lysine/L-Histidine is linked to the complex of G7062_00465 [artP] + G7062_00470 [artQ] + G7062_00475 [artR] (relation type not given).
Maltose/Maltodextrin is linked to ugpC/G7062_09585 [msmX] (relation type not given).
Betaine/Choline/L-Proline is linked to the complex of G7062_01280 [opuA] + G7062_01270 [opuBD]/G7062_01275 [opuBD] + G7062_01265 [opuC] (relation type not given).
Galactose oligosaccharide/Cyclomaltodextrin/Maltodextrin is linked to ugpC/G7062_09585 [msmX] (relation type not given).
L-Lysine is linked to the complex of G7062_01510 [lysY]/G7062_07110 [lysY] + G7062_01505 [lysX1]/G7062_07105 [lysX1] (relation type not given).
Melibiose/Raffinose/Isomaltotriose is linked to ugpC/G7062_09585 [msmX] (relation type not given).
Mannitol/D-Sorbitol is linked to ugpC/G7062_09585 [msmX] (relation type not given).
D-Methionine is linked to the complex of G7062_01530 [metN]/G7062_03875 [metN]/G7062_04545 [metN] + G7062_03880 [metI]/G7062_04540 [metI] + G7062_03885 [metQ]/G7062_04535 [metQ]/G7062_07900 [metQ] (relation type not given).
Sucrose/Maltose/alpha,alpha-Trehalose is linked to ugpC/G7062_09585 [msmX] (relation type not given).
N-Acetyl-D-glucosamine is linked to the complex of G7062_02330 [ngcG] + G7062_02325 [ngcF] + G7062_02320 [ngcE] (relation type not given).
Cellobiose is linked to ugpC/G7062_09585 [msmX] (relation type not given).
alpha-1,5-L-Arabinobiose/alpha-1,5-L-Arabinotriose/alpha-1,5-L-Arabinotetraose is linked to ugpC/G7062_09585 [msmX] (relation type not given).
Chitobiose is linked to ugpC/G7062_09585 [msmX] (relation type not given).
D-Glucose/D-Mannose is linked to ugpC/G7062_09585 [msmX] (relation type not given).
Adenosine/Inosine/Uridine is linked to the complex of G7062_04650 [bmpA]/G7062_07805 [bmpA] + G7062_04665 [nupC]/G7062_07790 [nupC] + G7062_04655 [nupA]/G7062_07800 [nupA] + G7062_04660 [nupB]/G7062_07795 [nupB] (relation type not given).
Zinc cation is linked to the complex of G7062_07510 [znuC] + G7062_07505 [znuB] + G7062_04360 [znuA]/G7062_07515 [znuA]/G7062_07875 [znuA] (relation type not given).
Zinc cation/Manganese/Fe2+ is linked to the complex of G7062_03755 [troB] + G7062_03765 [troD] + G7062_03760 [troC] + G7062_03750 [troA] (relation type not given).
Methyl beta-D-galactoside is linked to the complex of G7062_04980 [mglA] + G7062_04985 [mglC] + G7062_04975 [mglB] (relation type not given).
AI-2/D-Ribose/D-Xylose is linked to the complex of G7062_01225 [rbsA] group (G7062_01225 [rbsA], G7062_02850 [rbsA], G7062_10210 [rbsA], G7062_10215 [rbsA], G7062_10305 [rbsA]) + G7062_01220 [rbsC] group (G7062_01220 [rbsC], G7062_02855 [rbsC], G7062_10205 [rbsC], G7062_10300 [rbsC]) + G7062_01230 [rbsB] group (G7062_01230 [rbsB], G7062_02860 [rbsB], G7062_10200 [rbsB], G7062_10310 [rbsB]) (relation type not given).
Biotin is linked to G7062_04445 [bioY] (relation type not given).
Biotin is linked to the complex of G7062_05740 [ecfT] + G7062_05730 [ecfA1] + G7062_04445 [bioY] + G7062_05735 [ecfA2] (relation type not given).

[Genes]
G7062_00215: ABC transporter ATP-binding protein [K09814; EC 7.6.2.-]
G7062_00220: ABC transporter permease [K09813]
G7062_00465: transporter substrate-binding domain-containing protein [K23059]
G7062_00470: amino acid ABC transporter permease [K17077]
G7062_00475: amino acid ABC transporter ATP-binding protein [K23060; EC 7.4.2.1]
G7062_00655: ABC transporter permease [K09811]
ftsE (G7062_00660): cell division ATP-binding protein FtsE [K09812]
G7062_01220: ABC transporter permease [K10440]
G7062_01225: sugar ABC transporter ATP-binding protein [K10441; EC 7.5.2.7]
G7062_01230: sugar ABC transporter substrate-binding protein [K10439]
G7062_01265: glycine/betaine ABC transporter [K05845]
G7062_01270: ABC transporter permease [K05846]
G7062_01275: ABC transporter permease [K05846]
G7062_01280: betaine/proline/choline family ABC transporter ATP-binding protein [K05847; EC 7.6.2.9]
G7062_01505: ABC transporter substrate-binding protein/permease [K17073, K17074]
G7062_01510: amino acid ABC transporter ATP-binding protein [K17076]
G7062_01530: ATP-binding cassette domain-containing protein [K02071]
G7062_01615: ABC transporter ATP-binding protein [K16921]
G7062_01620: hypothetical protein [K16919]
ugpC (G7062_02305): sn-glycerol-3-phosphate ABC transporter ATP-binding protein UgpC [K10112; EC 7.5.2.-]
G7062_02320: carbohydrate ABC transporter substrate-binding protein [K10200]
G7062_02325: sugar ABC transporter permease [K10201]
G7062_02330: carbohydrate ABC transporter permease [K10202]
G7062_02850: sugar ABC transporter ATP-binding protein [K10441; EC 7.5.2.7]
G7062_02855: ABC transporter permease [K10440]
G7062_02860: substrate-binding domain-containing protein [K10439]
G7062_02990: ABC transporter ATP-binding protein [K18887]
G7062_02995: ABC transporter ATP-binding protein [K18888]
G7062_03120: ABC transporter ATP-binding protein [K18887]
G7062_03125: ABC transporter ATP-binding protein [K18888]
G7062_03340: ABC transporter ATP-binding protein [K11072; EC 7.6.2.11]
G7062_03345: ABC transporter permease [K11071]
G7062_03350: ABC transporter permease [K11070]
G7062_03355: ABC transporter substrate-binding protein [K11069]
G7062_03750: zinc ABC transporter solute-binding protein [K11707]
G7062_03755: ABC transporter ATP-binding protein [K11710; EC 7.2.2.5]
G7062_03760: metal ABC transporter permease [K11708]
G7062_03765: metal ABC transporter permease [K11709]
G7062_03875: ATP-binding cassette domain-containing protein [K02071]
G7062_03880: ABC transporter permease [K02072]
G7062_03885: MetQ/NlpA family ABC transporter substrate-binding protein [K02073]
G7062_04060: ABC transporter ATP-binding protein [K18887]
G7062_04065: ABC transporter ATP-binding protein [K18888]
G7062_04305: ABC transporter ATP-binding protein [K18887]
G7062_04310: ABC transporter ATP-binding protein [K18888]
G7062_04360: zinc ABC transporter solute-binding protein [K09815]
G7062_04445: biotin transporter BioY [K03523]
G7062_04535: hypothetical protein [K02073]
G7062_04540: ABC transporter permease [K02072]
G7062_04545: ATP-binding cassette domain-containing protein [K02071]
G7062_04650: BMP family ABC transporter substrate-binding protein [K07335]
G7062_04655: ABC transporter ATP-binding protein [K23537]
G7062_04660: ABC transporter permease [K23535]
G7062_04665: ABC transporter permease [K23536]
G7062_04975: substrate-binding domain-containing protein [K10540]
G7062_04980: sugar ABC transporter ATP-binding protein [K10542; EC 7.5.2.11]
G7062_04985: beta-methylgalactoside transporter [K10541]
G7062_05730: energy-coupling factor transporter ATPase [K16786; EC 7.-.-.-]
G7062_05735: energy-coupling factor transporter ATPase [K16787; EC 7.-.-.-]
G7062_05740: energy-coupling factor transporter transmembrane protein EcfT [K16785]
G7062_07105: ABC transporter substrate-binding protein/permease [K17073, K17074]
G7062_07110: amino acid ABC transporter ATP-binding protein [K17076]
G7062_07505: metal ABC transporter permease [K09816]
G7062_07510: metal ABC transporter ATP-binding protein [K09817; EC 7.2.2.20]
G7062_07515: zinc ABC transporter solute-binding protein [K09815]
pstB (G7062_07665): phosphate ABC transporter ATP-binding protein [K02036; EC 7.3.2.1]
pstA (G7062_07670): phosphate ABC transporter permease PstA [K02038]
pstC (G7062_07675): phosphate ABC transporter permease subunit PstC [K02037]
G7062_07680: hypothetical protein [K02040]
G7062_07790: ABC transporter permease [K23536]
G7062_07795: ABC transporter permease [K23535]
G7062_07800: ABC transporter ATP-binding protein [K23537]
G7062_07805: BMP family ABC transporter substrate-binding protein [K07335]
G7062_07875: zinc ABC transporter substrate-binding protein [K09815]
G7062_07900: metal ABC transporter substrate-binding protein [K02073]
G7062_08305: sugar ABC transporter permease [K10547]
G7062_08310: sugar ABC transporter ATP-binding protein [K10548; EC 7.5.2.-]
G7062_08315: sugar ABC transporter substrate-binding protein [K10546]
G7062_09290: ABC transporter ATP-binding protein [K18888]
G7062_09295: ABC transporter ATP-binding protein [K18887]
G7062_09375: iron ABC transporter permease [K02011]
G7062_09380: ABC transporter ATP-binding protein [K02010; EC 7.2.2.7]
G7062_09385: extracellular solute-binding protein [K02012]
G7062_09585: ABC transporter ATP-binding protein [K10112; EC 7.5.2.-]
G7062_09995: ABC transporter ATP-binding protein [K18892]
G7062_10000: ABC transporter ATP-binding protein [K18891]
phnE (G7062_10065): phosphonate ABC transporter, permease protein PhnE [K02042]
phnE (G7062_10070): phosphonate ABC transporter, permease protein PhnE [K02042]
phnC (G7062_10075): phosphonate ABC transporter ATP-binding protein [K02041; EC 7.3.2.2]
G7062_10080: phosphate/phosphite/phosphonate ABC transporter substrate-binding protein [K02044]
G7062_10200: substrate-binding domain-containing protein [K10439]
G7062_10205: ABC transporter permease [K10440]
G7062_10210: sugar ABC transporter ATP-binding protein [K10441; EC 7.5.2.7]
G7062_10215: hypothetical protein [K10441; EC 7.5.2.7]
G7062_10300: ABC transporter permease [K10440]
G7062_10305: sugar ABC transporter ATP-binding protein [K10441; EC 7.5.2.7]
G7062_10310: substrate-binding domain-containing protein [K10439]

[Compounds on the reference map, across all species]
Orthophosphate; L-Glutamate; D-Glucose; Heme; Manganese; Glycine; Zinc cation; L-Alanine; L-Lysine; L-Aspartate; Glutathione; Sulfate; L-Arginine; L-Glutamine; L-Serine; Copper; L-Ornithine; L-Phenylalanine; Urea; Nitrite; Sucrose; sn-Glycerol 3-phosphate; D-Fructose; Oligopeptide; Dipeptide; Choline; Glycerol; Biotin; D-Ribose; L-Leucine; Putrescine; L-Histidine; myo-Inositol; N-Acetyl-D-glucosamine; L-Proline; L-Amino acid; D-Mannose; Cobalt ion; D-Xylose; L-Valine; Cellobiose; L-Threonine; Maltose; Adenosine; Lactose; Nitrate; Taurine; Riboflavin; L-Arabinose; HCO3-; Nickel; Inosine; Uridine; Spermidine; Thiosulfate; Deoxyguanosine; D-Galacturonate; Lipopolysaccharide; Thiamine; Xylitol; Guanosine; Mannitol; L-Isoleucine; 5-Aminolevulinate; Pectate; Cytidine; Carnitine; L-Cystine; Raffinose; Erythritol; Deoxyuridine; Deoxyadenosine; Betaine; D-Sorbitol; D-Methionine; Phospholipid; Deoxycytidine; Choline sulfate; Cyclomaltodextrin; alpha,alpha-Trehalose; Orthophosphoric monoester; Hydroxyproline; Inositol 1-phosphate; 4-Trimethylammoniobutanoate; 4-Amino-5-hydroxymethyl-2-methylpyrimidine; Sodium cation; Cyanate; D-Allose; Phthalate; Xylobiose; Bacitracin; Chitobiose; Nopaline; D-Rhamnose; Xanthosine; Lipoprotein; Maltotriose; Maltodextrin; Oleandomycin; Isomaltotriose; Digalacturonate; 2-Aminoethylphosphonate; Galactose oligosaccharide; Methyl beta-D-galactoside; (E)-4-(Trimethylammonio)but-2-enoate; Octopine; Ciprofloxacin; Melibiose; Deoxyinosine; Vitamin B12; Fe(III)hydroxamate; Fe(III)dicitrate; Fe-enterobactin; Molybdate; Norfloxacin; Capsular polysaccharide; Lipo-oligosaccharide; Teichoic acid; Hemine; Sparfloxacin; Moxifloxacin; Polymyxin B; Colistin sulfate; Fe2+; Fe3+; Alkanesulfonate; Coelichelin; AI-2; Mannopine; Nickel(2+); N-Formyl-4-amino-5-aminomethyl-2-methylpyrimidine; alpha-1,5-L-Arabinobiose; alpha-1,5-L-Arabinotriose; alpha-1,5-L-Arabinotetraose; Aldotetraouronic acid; Tungstate; D-Galactofuranose; S-Methyl-L-cysteine; Maltotetraose
